Fatty acid activation in Caldanaerobius fijiensis DSM 17918
Subsystem of EMBL GEMs Caldanaerobius fijiensis DSM 17918, a genome-scale metabolic model of Caldanaerobius fijiensis DSM 17918. It holds 3 reactions and 3 genes.
The model file names no subsystems; reactions are grouped by the subsystem or pathway that their identifiers have in BiGG, VMH, KEGG or MetaCyc, so a group may be only a fragment of its pathway.

1. Fatty acid  CoA ligase  hexadecanoate, EC 6.2.1.3
   ATP + CoA + Hexadecanoate (n-C16:0) -> AMP + Palmitoyl-CoA (n-C16:0CoA) + Diphosphate  (cytosol)
   Genes: WP_073345663.1 or WP_084110727.1 or WP_084110807.1

2. Fatty acid  CoA ligase  hexadecenoate
   ATP + CoA + Hexadecenoate (n-C16:1) -> AMP + Hexadecenoyl-CoA (n-C16:1CoA) + Diphosphate  (cytosol)
   Genes: WP_073345663.1 or WP_084110727.1 or WP_084110807.1

3. Fatty acid  CoA ligase  octadecenoate
   ATP + CoA + Octadecenoate (n-C18:1) -> AMP + Octadecenoyl-CoA (n-C18:1CoA) + Diphosphate  (cytosol)
   Genes: WP_073345663.1 or WP_084110727.1 or WP_084110807.1